Alternate Carbon Metabolism in Thiocystis violascens DSM 198
Subsystem of EMBL GEMs Thiocystis violascens DSM 198, a genome-scale metabolic model of Thiocystis violascens DSM 198. It holds 47 reactions and 52 genes.
The model file names no subsystems; reactions are grouped by the subsystem or pathway that their identifiers have in BiGG, VMH, KEGG or MetaCyc, so a group may be only a fragment of its pathway.

1. S-Propane-1,2-diol facilitated transport
   (S)-Propane-1,2-diol [extracellular space] ⇌ (S)-Propane-1,2-diol [cytosol]

2. Arabinose-5-phosphate isomerase, EC 5.3.1.13
   D-Ribulose 5-phosphate ⇌ D-Arabinose 5-phosphate  (cytosol)
   Genes: WP_014778625.1

3. N-acetylmuramate 6-phosphate hydrolase, EC 4.2.1.126
   N-acetylmuramate 6-phosphate + H2O → N-Acetyl-D-glucosamine 6-phosphate + D-Lactate  (cytosol)

4. L-fucose isomerase, EC 5.3.1.3
   D Arabinose ⇌ D-Ribulose  (cytosol)
   Genes: WP_014779976.1

5. Arginine deiminase, EC 3.5.3.6
   L-Arginine + H2O → L-Citrulline + Ammonium  (cytosol)
   Genes: WP_014777875.1

6. 3,5-cyclic-nucleotide phosphodiesterase
   H2O + Cyclic diguanosine monophosphate → H+ + 5-Phosphoguanylyl(3->5)guanosine  (cytosol)
   Genes: WP_014776863.1 or WP_014777723.1 or WP_014777762.1 or WP_014777823.1 or WP_014778261.1 or WP_014778730.1 or WP_014778839.1 or WP_014779295.1 or WP_014779334.1 or WP_014779666.1 or WP_014780212.1 or WP_014780364.1 or WP_014780460.1 or WP_014780752.1

7. Deoxyribokinase, EC 2.7.1.15
   ATP + Deoxyribose → 2-Deoxy-D-ribose 5-phosphate + ADP + H+  (cytosol)
   Genes: WP_014780499.1

8. Deoxyribose-phosphate aldolase, EC 4.1.2.4
   2-Deoxy-D-ribose 5-phosphate → Acetaldehyde + Glyceraldehyde 3-phosphate  (cytosol)

9. Tagatose-bisphosphate aldolase, EC 4.1.2.40
   D-Tagatose 1,6-biphosphate ⇌ Dihydroxyacetone phosphate + Glyceraldehyde 3-phosphate  (cytosol)

10. Glycerol-3-phosphate dehydrogenase (NADP), EC 1.1.1.94
   Glycerol 3-phosphate + NADP+ ⇌ Dihydroxyacetone phosphate + H+ + NADPH  (cytosol)
   Genes: WP_014779142.1

11. D(-)-tartrate dehydratase, EC 4.2.1.81
   D-tartrate → H2O + Oxaloacetate  (cytosol)
   Genes: WP_014776689.1

12. 2-methylcitrate synthase, EC 2.3.3.5
   H2O + Oxaloacetate + Propanoyl-CoA → 2-Methylcitrate + CoA + H+  (cytosol)
   Genes: WP_014779528.1

13. 2-methylcitrate dehydratase, EC 4.2.1.79
   2-Methylcitrate → Cis-2-Methylaconitate + H2O  (cytosol)
   Genes: WP_014779529.1

14. 2-methylisocitrate dehydratase, EC 4.2.1.99
   Cis-2-Methylaconitate + H2O ⇌ Methylisocitrate  (cytosol)
   Genes: WP_014778318.1

15. Methylisocitrate lyase, EC 4.1.3.30
   Methylisocitrate ⇌ Pyruvate + Succinate  (cytosol)
   Genes: WP_014779527.1

16. Hydroxypyruvate reductase (NADH), EC 1.1.1.81
   H+ + Hydroxypyruvate + NADH → (R)-Glycerate + NAD+  (cytosol)
   Genes: WP_014777985.1

17. Tartronate semialdehyde reductase, EC 1.1.1.60
   2-Hydroxy-3-oxopropanoate + H+ + NADH ⇌ (R)-Glycerate + NAD+  (cytosol)
   Genes: WP_014777225.1

18. 2-oxopent-4-enoate hydratase, EC 4.2.1.80
   H2O + 2-Oxopent-4-enoate → 4-Hydroxy-2-oxopentanoate  (cytosol)

19. 4-hydroxy-2-oxopentanoate aldolase, EC 4.1.3.39
   4-Hydroxy-2-oxopentanoate → Acetaldehyde + Pyruvate  (cytosol)
   Genes: WP_014777078.1

20. Phenylacetate-CoA ligase, EC 6.2.1.30
   ATP + CoA + Phenylacetic acid → AMP + Phenylacetyl-CoA + Diphosphate  (cytosol)
   Genes: WP_014778784.1 or WP_014778786.1

21. Phosphofructokinase, EC 2.7.1.56
   ATP + D-Tagatose 6-phosphate → ADP + H+ + D-Tagatose 1,6-biphosphate  (cytosol)
   Genes: WP_014779680.1

22. Phosphoglycolate phosphatase, EC 3.1.3.18
   2-Phosphoglycolate + H2O → Glycolate + Phosphate  (cytosol)
   Genes: WP_014776787.1 or WP_014779749.1 or WP_014780226.1

23. Glycolate oxidase
   Glycolate + Ubiquinone-8 → Glyoxylate + Ubiquinol-8  (cytosol)
   Genes: WP_014777892.1 or (WP_014777223.1 and WP_083845725.1) or (WP_014777223.1 and WP_014777224.1 and WP_083845725.1)

24. Glycolate oxidase
   Glycolate + Menaquinone 8 → Glyoxylate + Menaquinol 8  (cytosol)
   Genes: WP_014777892.1 or (WP_014777223.1 and WP_083845725.1) or (WP_014777223.1 and WP_014777224.1 and WP_083845725.1)

25. Glycolate oxidase
   2-Demethylmenaquinone 8 + Glycolate → 2-Demethylmenaquinol 8 + Glyoxylate  (cytosol)
   Genes: WP_014777892.1 or (WP_014777223.1 and WP_083845725.1) or (WP_014777223.1 and WP_014777224.1 and WP_083845725.1)

26. Phosphomannomutase, EC 5.4.2.8
   D-Mannose 1-phosphate ⇌ D-Mannose 6-phosphate  (cytosol)
   Genes: WP_014780257.1

27. Mannose-6-phosphate isomerase, EC 5.3.1.8
   D-Mannose 6-phosphate ⇌ D-Fructose 6-phosphate  (cytosol)
   Genes: WP_014779874.1

28. Pyruvate synthase
   2-Oxobutanoate + CoA + Ferredoxin (oxidized form 4:2) ⇌ CO2 + H+ + Propanoyl-CoA + Ferredoxin (reduced form 4:2)  (cytosol)

29. Phosphate acetyltransferase, EC 2.3.1.8
   Phosphate + Propanoyl-CoA → CoA + Propanoyl phosphate  (cytosol)
   Genes: WP_014777052.1

30. Propionate kinase, EC 2.7.2.15
   ADP + Propanoyl phosphate ⇌ ATP + Propionate (n-C3:0)  (cytosol)
   Genes: WP_014777051.1 or WP_014777499.1

31. Acetate-CoA ligase (ADP-forming), EC 6.2.1.13
   ATP + CoA + Propionate (n-C3:0) → ADP + Phosphate + Propanoyl-CoA  (cytosol)
   Genes: WP_014776821.1

32. Phosphopentomutase, EC 5.4.2, 5.4.2.2, 5.4.2.7
   Alpha-D-Ribose 1-phosphate ⇌ Alpha-D-Ribose 5-phosphate  (cytosol)
   Genes: WP_014777170.1

33. Ribokinase, EC 2.7.1.15
   ATP + D-Ribose → ADP + H+ + Alpha-D-Ribose 5-phosphate  (cytosol)
   Genes: WP_014780499.1

34. Sucrose hydrolyzing enzyme, EC 3.2.1.48
   H2O + Sucrose → D-Fructose + D-Glucose  (cytosol)

35. Hexokinase (D-fructose:ATP), EC 2.7.1.4
   ATP + D-Fructose → ADP + D-Fructose 6-phosphate + H+  (cytosol)
   Genes: WP_014777670.1

36. UDPglucose 4-epimerase, EC 5.1.3.2
   UDPglucose ⇌ UDPgalactose  (cytosol)
   Genes: WP_014777084.1 or WP_014777409.1 or WP_014780531.1

37. Amylomaltase (maltotriose), EC 2.4.1.25
   Maltose + Maltotriose → D-Glucose + Maltotetraose  (cytosol)
   Genes: WP_014776806.1

38. Amylomaltase (maltotetraose), EC 2.4.1.25
   Maltose + Maltotetraose → D-Glucose + Maltopentaose  (cytosol)
   Genes: WP_014776806.1

39. Amylomaltase (maltopentaose), EC 2.4.1.25
   Maltose + Maltopentaose → D-Glucose + Maltohexaose  (cytosol)
   Genes: WP_014776806.1

40. Amylomaltase (maltohexaose), EC 2.4.1.25
   Maltose + Maltohexaose → D-Glucose + Maltoheptaose  (cytosol)
   Genes: WP_014776806.1

41. Maltooligosyltrehalose synthase (maltoheptaose)
   Maltoheptaose → Maltopentaosyltrehalose  (cytosol)

42. Maltooligosyltrehalose trehalohydrolase (maltopentaosyltrehalose)
   H2O + Maltopentaosyltrehalose → Maltopentaose + Trehalose  (cytosol)
   Genes: WP_014779999.1

43. Maltodextrin phosphorylase (maltopentaose), EC 2.4.1.1
   Maltopentaose + Phosphate ⇌ D-Glucose 1-phosphate + Maltotetraose  (cytosol)

44. Phosphoglucomutase, EC 5.4.2.5
   D-Glucose 1-phosphate ⇌ D-Glucose 6-phosphate  (cytosol)
   Genes: WP_014780226.1 or WP_014780516.1

45. Maltooligosyltrehalose synthase (maltotetraose)
   Maltotetraose → Maltosyltrehalose  (cytosol)

46. Maltooligosyltrehalose trehalohydrolase (maltosyltrehalose)
   H2O + Maltosyltrehalose → Maltose + Trehalose  (cytosol)
   Genes: WP_014779999.1

47. Maltose trehalose isomerase, EC 5.4.99.16
   Trehalose ⇌ Maltose  (cytosol)
   Genes: WP_014777669.1